DTTP biosynthesis in Salinadaptatus halalkaliphilus

Class: Pyrimidine metabolism. Proteins placed by automatic annotation (unreviewed entries).

Member: thymidylate synthase (EC 2.1.1.45). Genes: thyA (D8Y22_03840, A0A4S3TPC5)
  dUMP + (6R)-5,10-methylene-5,6,7,8-tetrahydrofolate = 7,8-dihydrofolate + dTMP [RHEA:12104]
